Pathway: Chloroalkane and chloroalkene degradation - Kalymmatonema gypsitolerans
KEGG pathway scys00625
Organism: Kalymmatonema gypsitolerans (Prokaryotes > Bacteria > Cyanobacteriota > Kalymmatonema)
Derived from the reference map by orthology, which does not show that the pathway is active here.
Only part of this genome's gene assignments is listed here.
Class: Metabolism > Xenobiotics biodegradation and metabolism

## Reactions
Chloroacetaldehyde => Chloroacetic acid. Chloroacetaldehyde + NAD+ + H2O <=> Chloroacetic acid + NADH + H+ (R05286, EC 1.2.1.3). Catalysed by aldehyde dehydrogenase (NAD+): NIES4073_84690.
Chloroacetic acid => Glycolate. Chloroacetic acid + H2O <=> Glycolate + Hydrochloric acid (R05287, EC 3.8.1.2). Catalysed by 2-haloacid dehalogenase: NIES4073_41400.
trans-3-Chloro-2-propene-1-ol => trans-3-Chloroallyl aldehyde. trans-3-Chloro-2-propene-1-ol + NAD+ <=> trans-3-Chloroallyl aldehyde + NADH + H+ (R05233, EC 1.1.1.1). Catalysed by S-(hydroxymethyl)glutathione dehydrogenase / alcohol dehydrogenase: NIES4073_64880.
trans-3-Chloroallyl aldehyde => trans-3-Chloroacrylic acid. trans-3-Chloroallyl aldehyde + H2O <=> trans-3-Chloroacrylic acid + 2 H+ (R05237, EC 1.2.1.3). Catalysed by aldehyde dehydrogenase (NAD+): NIES4073_84690.
cis-3-Chloro-2-propene-1-ol => cis-3-Chloroallyl aldehyde. cis-3-Chloro-2-propene-1-ol + NAD+ <=> cis-3-Chloroallyl aldehyde + NADH + H+ (R05234, EC 1.1.1.1). Catalysed by S-(hydroxymethyl)glutathione dehydrogenase / alcohol dehydrogenase: NIES4073_64880.
cis-3-Chloroallyl aldehyde => cis-3-Chloroacrylic acid. cis-3-Chloroallyl aldehyde + H2O <=> cis-3-Chloroacrylic acid + 2 H+ (R05238, EC 1.2.1.3). Catalysed by aldehyde dehydrogenase (NAD+): NIES4073_84690.
